# Pentose phosphate pathway - Corynebacterium belfantii
KEGG pathway cbel00030
Organism: Corynebacterium belfantii (Prokaryotes > Bacteria > Actinomycetota > Corynebacterium)
Genes are placed on KEGG's reference pathway by orthology. The organism may not use every step.
Class: Metabolism > Carbohydrate metabolism

Pentose phosphate pathway (Pentose phosphate cycle) (module M00004, complete in this genome)
1. beta-D-Glucose 6-phosphate => D-Glucono-1,5-lactone 6-phosphate. beta-D-Glucose 6-phosphate + NADP+ <=> D-Glucono-1,5-lactone 6-phosphate + NADPH + H+ (R02736, EC 1.1.1.363, 1.1.1.49). Catalysed by glucose-6-phosphate 1-dehydrogenase: zwf (ABMV07_07295). Alternatively: beta-D-Glucose 6-phosphate + NAD+ <=> D-Glucono-1,5-lactone 6-phosphate + NADH + H+ (R10907, EC 1.1.1.363). Catalysed by glucose-6-phosphate 1-dehydrogenase: zwf.
2. D-Glucono-1,5-lactone 6-phosphate => 6-Phospho-D-gluconate. D-Glucono-1,5-lactone 6-phosphate + H2O <=> 6-Phospho-D-gluconate (R02035, EC 3.1.1.31). Catalysed by 6-phosphogluconolactonase: pgl (ABMV07_07305).
3. 6-Phospho-D-gluconate => D-Ribulose 5-phosphate. 6-Phospho-D-gluconate + NADP+ <=> D-Ribulose 5-phosphate + CO2 + NADPH + H+ (R01528, EC 1.1.1.44). Catalysed by 6-phosphogluconate dehydrogenase: gndA (ABMV07_06820). Alternatively: 6-Phospho-D-gluconate + NAD+ <=> D-Ribulose 5-phosphate + CO2 + NADH + H+ (R10221, EC 1.1.1.343). Catalysed by 6-phosphogluconate dehydrogenase: gndA.
4. D-Ribulose 5-phosphate <=> D-Xylulose 5-phosphate (R01529, EC 5.1.3.1). Catalysed by ribulose-phosphate 3-epimerase: rpe (ABMV07_07375).
5. From the product of step 3: D-Ribulose 5-phosphate <=> D-Ribose 5-phosphate. D-Ribose 5-phosphate <=> D-Ribulose 5-phosphate (R01056, EC 5.3.1.6). Catalysed by ribose 5-phosphate isomerase B: ABMV07_10330.
6. D-Ribose 5-phosphate + D-Xylulose 5-phosphate <=> Sedoheptulose 7-phosphate + D-Glyceraldehyde 3-phosphate. Sedoheptulose 7-phosphate + D-Glyceraldehyde 3-phosphate <=> D-Ribose 5-phosphate + D-Xylulose 5-phosphate (R01641, EC 2.2.1.1). Catalysed by transketolase: tkt (ABMV07_07285).
7. Sedoheptulose 7-phosphate + D-Glyceraldehyde 3-phosphate <=> D-Erythrose 4-phosphate + D-Fructose 6-phosphate (R08575, EC 2.2.1.2). Catalysed by transaldolase: tal (ABMV07_07290).
8. D-Erythrose 4-phosphate + D-Xylulose 5-phosphate <=> D-Fructose 6-phosphate + D-Glyceraldehyde 3-phosphate. D-Fructose 6-phosphate + D-Glyceraldehyde 3-phosphate <=> D-Erythrose 4-phosphate + D-Xylulose 5-phosphate (R01067, EC 2.2.1.1). Catalysed by transketolase: tkt.
9. D-Fructose 6-phosphate <=> alpha-D-Glucose 6-phosphate. alpha-D-Glucose 6-phosphate <=> D-Fructose 6-phosphate (R13199, EC 5.3.1.9). Catalysed by glucose-6-phosphate isomerase: pgi (ABMV07_04650).
10. alpha-D-Glucose 6-phosphate <=> beta-D-Glucose 6-phosphate (R02739, EC 5.3.1.9). Catalysed by glucose-6-phosphate isomerase: pgi.

Formaldehyde assimilation, ribulose monophosphate pathway (module M00345, partly present)
1. D-Ribulose 5-phosphate + Formaldehyde <=> D-arabino-Hex-3-ulose 6-phosphate. Reaction R05338. No gene is listed for this step.
2. D-arabino-Hex-3-ulose 6-phosphate <=> D-Fructose 6-phosphate. Reaction R05339. No gene is listed for this step.
3. D-Fructose 6-phosphate => D-Fructose 1,6-bisphosphate. ATP + D-Fructose 6-phosphate <=> ADP + D-Fructose 1,6-bisphosphate (R00756, EC 2.7.1.11). Catalysed by ATP-dependent phosphofructokinase / diphosphate-dependent phosphofructokinase: ABMV07_06040.
4. D-Fructose 1,6-bisphosphate <=> D-Glyceraldehyde 3-phosphate. D-Fructose 1,6-bisphosphate <=> Glycerone phosphate + D-Glyceraldehyde 3-phosphate (R01068, EC 4.1.2.13). Catalysed by fructose-bisphosphate aldolase, class II: fbaA (ABMV07_11895).

Further reactions
  D-Ribose 5-phosphate <=> 5-Phospho-alpha-D-ribose 1-diphosphate. ATP + D-Ribose 5-phosphate <=> AMP + 5-Phospho-alpha-D-ribose 1-diphosphate (R01049, EC 2.7.6.1). Catalysed by ribose-phosphate pyrophosphokinase: ABMV07_04975.
  D-Fructose 6-phosphate <=> D-Fructose 1,6-bisphosphate. Diphosphate + D-Fructose 6-phosphate <=> Orthophosphate + D-Fructose 1,6-bisphosphate (R00764, EC 2.7.1.90). Catalysed by ATP-dependent phosphofructokinase / diphosphate-dependent phosphofructokinase: ABMV07_06040.
  D-Fructose 1,6-bisphosphate => D-Fructose 6-phosphate. D-Fructose 1,6-bisphosphate + H2O <=> D-Fructose 6-phosphate + Orthophosphate (R00762, EC 3.1.3.11). Catalysed by fructose-1,6-bisphosphatase II: glpX (ABMV07_05165).
  alpha-D-Glucose 6-phosphate <=> beta-D-Fructose 6-phosphate (R02740, EC 5.3.1.9). Catalysed by glucose-6-phosphate isomerase: pgi.
  D-Gluconic acid => 6-Phospho-D-gluconate. ATP + D-Gluconic acid <=> ADP + 6-Phospho-D-gluconate (R01737, EC 2.7.1.12). Catalysed by gluconokinase: ABMV07_01160.
  D-Ribose <=> D-Ribose 5-phosphate. ATP + D-Ribose <=> ADP + D-Ribose 5-phosphate (R01051, EC 2.7.1.15). Catalysed by ribokinase: ABMV07_03315.
  alpha-D-Ribose 1-phosphate <=> D-Ribose 5-phosphate (R01057, EC 5.4.2.2). Catalysed by phosphoglucomutase: pgm (ABMV07_10790).
  2-Deoxy-D-ribose 5-phosphate <=> D-Glyceraldehyde 3-phosphate. 2-Deoxy-D-ribose 5-phosphate <=> D-Glyceraldehyde 3-phosphate + Acetaldehyde (R01066, EC 4.1.2.4). Catalysed by deoxyribose-phosphate aldolase: deoC (ABMV07_01260).
  Deoxyribose <=> 2-Deoxy-D-ribose 5-phosphate. 2-Deoxy-D-ribose 5-phosphate + ADP <=> Deoxyribose + ATP (R02750, EC 2.7.1.15). Catalysed by ribokinase: ABMV07_03315.

Modules complete in this genome
  Pentose phosphate pathway (Pentose phosphate cycle) (M00004)
  PRPP biosynthesis, ribose-5P => PRPP (M00005)
  Pentose phosphate pathway, oxidative phase, glucose-6P => ribulose-5P (M00006)
  Pentose phosphate pathway, non-oxidative phase, fructose-6P => ribose-5P (M00007)
